Vancomycin resistance - Corynebacterium falsenii
KEGG pathway cfn01502
Organism: Corynebacterium falsenii (Prokaryotes > Bacteria > Actinomycetota > Corynebacterium)
Genes are placed on KEGG's reference pathway by orthology. The organism may not use every step.
Class: Human Diseases > Drug resistance: antimicrobial

Genes:
- CFAL_06745: D-alanine--D-alanine ligase [K01921; EC 6.3.2.4]
- CFAL_09520: alanine racemase [K01775; EC 5.1.1.1]
- CFAL_04380: UDP-N-acetylmuramoyl-tripeptide--D-alanyl-D-alanine ligase [K01929; EC 6.3.2.10]
- CFAL_04385: phospho-N-acetylmuramoyl-pentapeptide-transferase [K01000; EC 2.7.8.13]
- CFAL_04400: UDP-diphospho-muramoylpentapeptide beta-N-acetylglucosaminyltransferase [K02563; EC 2.4.1.227]
